Pathway: Biosynthesis of various plant secondary metabolites - Streptomyces gilvosporeus
KEGG pathway sgv00999
Organism: Streptomyces gilvosporeus (Prokaryotes > Bacteria > Actinomycetota > Streptomyces)
Projected from a reference pathway through KEGG orthologs, so not all of it need apply to this organism.
Class: Metabolism > Biosynthesis of other secondary metabolites

Reactions:
L-Methionine => S-Adenosyl-L-methionine. Orthophosphate + Diphosphate + S-Adenosyl-L-methionine <=> ATP + L-Methionine + H2O (R00177, EC 2.5.1.6). Catalysed by S-adenosylmethionine synthetase: B1H19_09345.
cis-beta-D-Glucosyl-2-hydroxycinnamate => cis-2-Hydroxycinnamate. cis-beta-D-Glucosyl-2-hydroxycinnamate + H2O <=> cis-2-Hydroxycinnamate + D-Glucose (R04998, EC 3.2.1.21). Catalysed by beta-glucosidase: B1H19_14130; beta-glucosidase: B1H19_14640.
3-Dehydroshikimate => 3,5-Dehydroshikimate. 3-Dehydroshikimate + NADP+ <=> 3,5-Dehydroshikimate + NADPH + H+ (R12885, EC 1.1.1.25). Catalysed by 3-dehydroquinate dehydratase / shikimate dehydrogenase: B1H19_05555.
